One subsystem of Path2Models BMID000000141929, a genome-scale metabolic model of Ixodes scapularis: 2 reactions and 2 genes.
The model assigns no subsystems; reactions are grouped by the KEGG pathway of their KEGG reaction, so a group may be only a fragment of its pathway. Arrows are two-way because the pipeline did not curate directions.

1. Testosterone:NAD+ 17-oxidoreductase, EC 1.1.1.239, 1.1.1.51, 1.1.1.62, 1.1.1.63
   H(+) + NADH(2-) + androstenedione <=> testosterone + NAD(+)  (intracellular)
   Genes: IscW_ISCW001832 or IscW_ISCW007527
   KEGG R01836

2. Testosterone:NADP+ 17-oxidoreductase, EC 1.1.1.239, 1.1.1.51, 1.1.1.62, 1.1.1.63, 1.1.1.64
   H(+) + androstenedione + NADPH <=> testosterone + NADP(+)  (intracellular)
   Genes: IscW_ISCW001832 or IscW_ISCW007527
   KEGG R01838

Genes: IscW_ISCW001832, IscW_ISCW007527

Subsystem: Steroid degradation